Organism: Magnolia biondii
Source: MapMan bin assignment (PLAZA 5.0)

Non-photorespiratory (5):
MBI05_g22625_MAGBIO, MBI05_g40602_MAGBIO, MBI14_g37769_MAGBIO, MBI16_g00682_MAGBIO, MBI19_g00634_MAGBIO

Cysteine (6):
MBI19_g42006_MAGBIO, MBI11_g31281_MAGBIO, MBI19_g45745_MAGBIO, MBI08_g24263_MAGBIO, MBI08_g24262_MAGBIO, MBI19_g44081_MAGBIO

Glycine (3):
MBI07_g08883_MAGBIO, MBI11_g07403_MAGBIO, MBI17_g01766_MAGBIO

MapMan bin: Amino acid metabolism > biosynthesis > serine family
Identifier: 4.1.4
Parent bin: Amino acid metabolism > biosynthesis
Child terms with annotated genes: Amino acid metabolism > biosynthesis > serine family > non-photorespiratory serine (5); Amino acid metabolism > biosynthesis > serine family > cysteine (6); Amino acid metabolism > biosynthesis > serine family > glycine (3)
